MapMan bin: Phytohormone action > brassinosteroid > perception and signal transduction > receptor complex
Species: Oryza sativa Japonica Group
Database: MapMan bin assignment (MapMan store resource 541)
Identifier: 11.3.2.1
Parent bin: Phytohormone action > brassinosteroid > perception and signal transduction
Child terms with annotated genes: Phytohormone action > brassinosteroid > perception and signal transduction > receptor complex > receptor protein kinase (BRI/BRL) (4); Phytohormone action > brassinosteroid > perception and signal transduction > receptor complex > co-receptor protein kinase (BAK/SERK) (3); Phytohormone action > brassinosteroid > perception and signal transduction > receptor complex > receptor kinase inhibitor (BKI) (2); Phytohormone action > brassinosteroid > perception and signal transduction > receptor complex > signalling protein kinase (BSK) (5)

Phytohormone action > brassinosteroid > perception and signal transduction > receptor complex > receptor protein kinase (BRI/BRL) (4):
- LOC4324691 (brassinosteroid LRR receptor kinase BRI1-like)
- LOC4346640 (brassinosteroid LRR receptor kinase BRL1-like)
- LOC4347982 (brassinosteroid LRR receptor kinase BRL2-like)
- LOC9272003 (brassinosteroid LRR receptor kinase BRL3-like)

Phytohormone action > brassinosteroid > perception and signal transduction > receptor complex > co-receptor protein kinase (BAK/SERK) (3):
- LOC4340544 (LRR receptor kinase SERK2-like)
- LOC4344785 (LRR receptor kinase BAK1-like)
- LOC4336035 (LRR receptor kinase SERK2-like)

Phytohormone action > brassinosteroid > perception and signal transduction > receptor complex > receptor kinase inhibitor (BKI) (2):
LOC4347277, LOC4345817

Phytohormone action > brassinosteroid > perception and signal transduction > receptor complex > signalling protein kinase (BSK) (5):
- LOC9270011 (serine/threonine-protein kinase BSK1-2-like)
- LOC4334630 (serine/threonine-protein kinase BSK5)
- LOC4349455 (serine/threonine-protein kinase BSK2)
- LOC4331518 (serine/threonine-protein kinase BSK1-2-like)
- LOC4337452 (probable serine/threonine-protein kinase BSK3)
